Pathway: Mycolic acid biosynthesis - Corynebacterium sp. SCR221107
KEGG pathway cors00074
Organism: Corynebacterium sp. SCR221107 (Prokaryotes > Bacteria > Actinomycetota > Corynebacterium)
The steps and any description are KEGG's general ones. This genome's genes are matched to them by orthology.
Class: Metabolism > Lipid metabolism

Mycolic acids are alpha-alkyl, beta-hydroxy long-chain fatty acids, which are essential components of the cell walls of mycobacteria and related bacteria such as Nocardia and Rhodococcus. The structures of mycolic acids are composed of a meromycolic chain and an alpha-branch. Functional groups and carbon chain lengths vary depending on the genus, species and strain levels of bacteria. Corynebacteria also synthesize mycolic acids, called corynomycolic acids, which are shorter and less modified than mycobacterial mycolic acids. In mycobacteria, the biosynthetic pathway starts with de novo synthesis and elongation of fatty acids by FAS I and FAS II, respectively. FAS II products undergo further elongation, desaturation and modification to produce meromycolic acids, while carboxylation of very-long-chain acyl-CoA further elongated by FAS I yields carboxyacyl-CoA (alpha-branch). Mycolic beta-ketoester formed by condensation of the activated meromycolic chain and the carboxylated acyl chain, upon reduction, leads to the mature mycolate, TMM (trehalose monomycolate). Mycolyltransferase (Ag85) then catalyzes the transfer of a mycolate from TMM to the cell wall arabinogalactan and to other TMMs to form mAGP and TDM (trehalose dimycolate), respectively.

Mycolic acid biosynthesis, meromycolic acid + alpha-carboxyacyl-CoA + trehalose => TMM => TDM/mAGP/GMM (module M00887, complete in this genome):
1. Very-long-chain acyl-CoA => Very-long-chain alpha-carboxyacyl-CoA. ATP + Very-long-chain acyl-CoA + HCO3- <=> ADP + Orthophosphate + Very-long-chain alpha-carboxyacyl-CoA (R13256, EC 6.4.1.-). Catalysed by acetyl-CoA/propionyl-CoA/long-chain acyl-CoA carboxylase, biotin carboxylase, biotin carboxyl carrier protein: PAB09_02985; long-chain acyl-CoA carboxylase carboxyl transferase subunit: PAB09_12095; propionyl-CoA/long-chain acyl-CoA carboxylase carboxyl transferase subunit: PAB09_03020, PAB09_03025; acyl-CoA carboxylase epsilon subunit: PAB09_03015.
2. New starting compound: Meromycolic acid => Meromycoloyl-[acp Pks13]. ATP + Meromycolic acid + Acyl-carrier protein <=> AMP + Diphosphate + Meromycoloyl-[acp Pks13] (R13274, EC 6.2.1.-). Catalysed by fatty acyl-AMP ligase FadD32: PAB09_12125.
3. Meromycoloyl-[acp Pks13] + Very-long-chain alpha-carboxyacyl-CoA + alpha,alpha-Trehalose => Trehalose mycolic-beta-ketoester. Meromycoloyl-[acp] + Very-long-chain alpha-carboxyacyl-CoA + alpha,alpha-Trehalose <=> Trehalose mycolic-beta-ketoester + CoA + CO2 + Acyl-carrier protein (R13275). Catalysed by polyketide synthase 13: pks13 (PAB09_12100).
4. Trehalose mycolic-beta-ketoester => Trehalose monomycolate. Trehalose monomycolate + NADP+ <=> Trehalose mycolic-beta-ketoester + NADPH + H+ (R13276). Catalysed by mycolic acid reductase: cmrA (PAB09_10135).
5. Trehalose monomycolate => Trehalose dimycolate. 2 Trehalose monomycolate <=> alpha,alpha-Trehalose + Trehalose dimycolate (R13277, EC 2.3.1.122). Catalysed by diacylglycerol O-acyltransferase / trehalose O-mycolyltransferase / mycolyltransferase Ag85: PAB09_12150.
6. From the product of step 4: Trehalose monomycolate => mAGP. Trehalose monomycolate + AGP <=> alpha,alpha-Trehalose + mAGP (R13278, EC 2.3.1.-). Catalysed by diacylglycerol O-acyltransferase / trehalose O-mycolyltransferase / mycolyltransferase Ag85: PAB09_12150.
7. From the product of step 4: Trehalose monomycolate + D-Glucose => Glucose monomycolate. Trehalose monomycolate + D-Glucose <=> alpha,alpha-Trehalose + Glucose monomycolate (R13280, EC 2.3.1.-). Catalysed by diacylglycerol O-acyltransferase / trehalose O-mycolyltransferase / mycolyltransferase Ag85: PAB09_12150.

Further reactions:
  Acetyl-CoA => Malonyl-CoA. ATP + Acetyl-CoA + HCO3- <=> ADP + Orthophosphate + Malonyl-CoA (R00742, EC 6.4.1.2). Catalysed by acetyl-CoA/propionyl-CoA/long-chain acyl-CoA carboxylase, biotin carboxylase, biotin carboxyl carrier protein: PAB09_02985.
  Malonyl-CoA + Acyl-carrier protein => Malonyl-[acyl-carrier protein]. Malonyl-CoA + Acyl-carrier protein <=> CoA + Malonyl-[acyl-carrier protein] (R01626, EC 2.3.1.-). Catalysed by fatty acid synthase, bacteria type: PAB09_03250, PAB09_10320.
  Apo-[acyl-carrier protein] => Acyl-carrier protein. CoA + Apo-[acyl-carrier protein] <=> Adenosine 3',5'-bisphosphate + Acyl-carrier protein (R01625, EC 2.7.8.7). Catalysed by holo-[acyl-carrier protein] synthase: PAB09_10310; enterobactin synthetase component D / holo-[acyl-carrier protein] synthase: PAB09_08195.

Modules complete in this genome:
  Mycolic acid biosynthesis, meromycolic acid + alpha-carboxyacyl-CoA + trehalose => TMM => TDM/mAGP/GMM (M00887)
